Gut microbiome atlas model msp_0892: genome-scale metabolic model of unclassified Lachnospiraceae (metagenomic species pangenome msp_0892)
An automatically built model of a metagenomic species pangenome from the Human Gut Microbiome Atlas. It has no gene rules.

The model has 1651 reactions, 1526 metabolites and 0 genes. Metabolites by compartment: cytosol 1377, boundary 148, extracellularC 1.
The model file names no subsystems; reactions are grouped by the subsystem or pathway that their identifiers have in BiGG, VMH, KEGG or MetaCyc, so a group may be only a fragment of its pathway.

Subsystems (reactions, genes):
- Reactions with no subsystem: 540, 0
- Transport: 159, 0
- Exchange and demand reactions: 139, 0
- Purine metabolism: 68, 0
- Fatty acid biosynthesis: 47, 0
- Pyrimidine metabolism: 40, 0
- Cysteine and methionine metabolism: 32, 0
- Porphyrin and chlorophyll metabolism: 24, 0
- Arginine and proline metabolism: 24, 0
- Galactose metabolism: 21, 0
- Glycolysis / Gluconeogenesis: 19, 0
- Aminoacyl-tRNA biosynthesis: 18, 0
- Starch and sucrose metabolism: 17, 0
- Glycerophospholipid metabolism: 16, 0
- Terpenoid backbone biosynthesis: 16, 0
- Amino sugar and nucleotide sugar metabolism: 15, 0
- Nicotinate and nicotinamide metabolism: 15, 0
- Glycine, serine and threonine metabolism: 15, 0
- Phenylalanine, tyrosine and tryptophan biosynthesis: 15, 0
- Glycerolipid metabolism: 15, 0
- Pantothenate and CoA biosynthesis: 14, 0
- Lysine biosynthesis: 14, 0
- One carbon pool by folate: 14, 0
- Alanine, aspartate and glutamate metabolism: 12, 0
- Folate biosynthesis: 12, 0
- Fructose and mannose metabolism: 12, 0
- Valine, leucine and isoleucine biosynthesis: 12, 0
- Pentose phosphate pathway: 12, 0
- Histidine metabolism: 11, 0
- Pyruvate metabolism: 10, 0
- Thiamine metabolism: 10, 0
- Ubiquinone and other terpenoid-quinone biosynthesis: 10, 0
- Butanoate metabolism: 10, 0
- Drug metabolism - other enzymes: 10, 0
- Citrate cycle (TCA cycle): 9, 0
- Glyoxylate and dicarboxylate metabolism: 9, 0
- Valine, leucine and isoleucine degradation: 9, 0
- Propanoate metabolism: 9, 0
- Phenylalanine metabolism: 8, 0
- Pentose and glucuronate interconversions: 8, 0
- Primary bile acid biosynthesis: 8, 0
- Peptidoglycan biosynthesis: 8, 0
- Riboflavin metabolism: 7, 0
- Streptomycin biosynthesis: 7, 0
- Benzoate degradation: 7, 0
- Vitamin B6 metabolism: 6, 0
- Methane metabolism: 6, 0
- Selenocompound metabolism: 6, 0
- Nitrogen metabolism: 5, 0
- Fatty Acid Degradation: 5, 0
- Glutathione metabolism: 5, 0
- Sphingolipid metabolism: 5, 0
- beta-Alanine metabolism: 4, 0
- Sulfur metabolism: 4, 0
- Tryptophan metabolism: 4, 0
- Ascorbate and aldarate metabolism: 4, 0
- Steroid hormone biosynthesis: 4, 0
- D-Glutamine and D-glutamate metabolism: 3, 0
- D-Alanine metabolism: 3, 0
- Phosphonate and phosphinate metabolism: 3, 0
- Inositol phosphate metabolism: 3, 0
- Ether lipid metabolism: 3, 0
- alpha-Linolenic acid metabolism: 3, 0
- Nitrotoluene degradation: 3, 0
- Taurine and hypotaurine metabolism: 2, 0
- Synthesis and degradation of ketone bodies: 2, 0
- Lysine degradation: 2, 0
- Carbon fixation in photosynthetic organisms: 2, 0
- Biotin metabolism: 2, 0
- Fatty acid elongation: 2, 0
- Toluene degradation: 2, 0
- Retinol metabolism: 2, 0
- Cyanoamino acid metabolism: 2, 0
- Phenylpropanoid biosynthesis: 2, 0
- Chlorocyclohexane and chlorobenzene degradation: 2, 0
- Lipopolysaccharide biosynthesis: 2, 0
- Butirosin and neomycin biosynthesis: 2, 0
- (aminomethyl)phosphonate degradation: 1, 0
- superoxide radicals degradation: 1, 0
- glucose and glucose-1-phosphate degradation: 1, 0
- superpathway of chorismate metabolism: 1, 0
- S-methyl-5-thio-alpha-D-ribose 1-phosphate degradation II: 1, 0
- beta-alanine biosynthesis II: 1, 0
- glycerol degradation V: 1, 0
- superpathway of (Kdo)2-lipid A biosynthesis: 1, 0
- succinoglycan biosynthesis: 1, 0
- sedoheptulose bisphosphate bypass: 1, 0
- L-lysine biosynthesis I: 1, 0
- Tyrosine metabolism: 1, 0
- superpathway of seleno-compound metabolism: 1, 0
- Caprolactam degradation: 1, 0
- catechol degradation to beta-ketoadipate: 1, 0
- D-Arginine and D-ornithine metabolism: 1, 0
- lactose degradation II: 1, 0
- Styrene degradation: 1, 0
- acetyl-CoA fermentation to butanoate II: 1, 0
- Biosynthesis of ansamycins: 1, 0
- Metabolism of xenobiotics by cytochrome P450: 1, 0
- kojibiose degradation: 1, 0
- long-chain fatty acid activation: 1, 0
- N-Glycan biosynthesis: 1, 0
- S-adenosyl-L-methionine cycle I: 1, 0
- Glycosphingolipid biosynthesis - ganglio series: 1, 0
- Penicillin and cephalosporin biosynthesis: 1, 0
- UREA CYCLE: 1, 0
- vancomycin resistance I: 1, 0
- Biosynthesis of unsaturated fatty acids: 1, 0
- Fluorobenzoate degradation: 1, 0
- superpathway of fatty acid biosynthesis II (plant): 1, 0
- superpathway of branched chain amino acid biosynthesis: 1, 0
- spermine and spermidine degradation I: 1, 0
- superpathway of phospholipid biosynthesis I (bacteria): 1, 0
- sulfide oxidation III (persulfide dioxygenase): 1, 0
- ketogluconate metabolism: 1, 0
- ATP biosynthesis: 1, 0
- L-leucine degradation I: 1, 0

Biomass reaction Biomass_Bacteria: 54.613 H2O + 59.98 ATP + 0.001787 NAD + 4.5e-05 NADH + 0.000335 NADPH + 0.000112 NADP + 0.000168 CoA + 0.01128 NH3 + 0.000223 FAD + 0.000223 Pyridoxal phosphate + 0.000223 S-Adenosyl-L-methionine + 0.000279 Acetyl-CoA + 0.2557 L-Glutamate + 0.000223 Heme + 0.003008 Mn2+ + 0.5953 Glycine + 0.003008 Zn2+ + 0.4991 L-Alanine + 0.2091 GTP + 0.3334 L-Lysine + 0.2342 L-Aspartate + 0.000223 GSH + 0.00376 Sulfate + 0.2874 L-Arginine + 0.1298 CTP + 0.2557 L-Glutamine + 0.2097 L-Serine + 0.000223 TPP + 0.003008 Cu2+ + 0.1493 L-Methionine + 0.1401 UTP + 0.004512 Ca2+ + 0.05523 L-Tryptophan + 0.18 L-Phenylalanine + 0.134 L-Tyrosine + 3.1e-05 Malonyl-CoA + 9.8e-05 Succinyl-CoA + 0.08899 L-Cysteine + 0.000223 Tetrahydrofolate + 0.004512 Cl- + 0.4378 L-Leucine + 0.02481 dATP + 0.03327 Putrescine + 0.0921 L-Histidine + 0.000223 5-10-Methylenetetrahydrofolate + 0.2148 L-Proline + 0.2342 L-Asparagine + 0.003008 Co2+ + 0.4119 L-Valine + 0.2465 L-Threonine + 0.000223 10-Formyltetrahydrofolate + 0.000223 Chorismate + 0.000223 Riboflavin + 0.02561 dGTP + 0.007519 Mg + 0.006744 Spermidine + 0.2823 L-Isoleucine + 0.000223 5-Methyltetrahydrofolate + 0.02561 dCTP + 0.02481 TTP + 0.000223 Siroheme + 5.5e-05 Bactoprenyl diphosphate + 0.006767 Fe2+ + 0.006767 fe3 + 0.001345 two linked disacharide tripeptide murein units (uncrosslinked, middle of chain) + 0.000605 two disacharide linked murein units, tripeptide crosslinked tetrapeptide (A2pm->D-ala) (middle of chain) + 0.005381 two linked disacharide tetrapeptide murein units (uncrosslinked, middle of chain) + 0.005448 two disacharide linked murein units, tetrapeptide corsslinked tetrapeptide (A2pm->D-ala) (middle of chain) + 0.000673 three disacharide linked murein units (tetrapeptide crosslinked tetrapeptide (A2pm->D-ala) & tetrapeptide corsslinked tetrapeptide (A2pm->D-ala)) (middle of chain) => 59.81 ADP + 58.8062 Phosphate + 0.7498 PPi + 59.81 H+ + Biomass